L-leucine biosynthesis in Salibacterium halotolerans

Class: Amino-acid biosynthesis. Proteins placed by automatic annotation (unreviewed entries).

Sub-pathway: L-leucine from 3-methyl-2-oxobutanoate
Step 1 of 4: 2-isopropylmalate synthase (EC 2.3.3.13). Genes: leuA (SAMN05518683_10956, A0A1I5SQM4)
  3-methyl-2-oxobutanoate + acetyl-CoA + H2O = (2S)-2-isopropylmalate + CoA + H(+) [RHEA:21524]
Step 2 of 4: 3-isopropylmalate dehydratase (EC 4.2.1.33). Genes: leuC (SAMN05518683_10958, A0A1I5SQY2), leuD (SAMN05518683_10959, A0A1I5SR12)
  (2R,3S)-3-isopropylmalate = (2S)-2-isopropylmalate [RHEA:32287]
Step 3 of 4: 3-isopropylmalate dehydrogenase (EC 1.1.1.85). Genes: leuB (SAMN05518683_10957, A0A1I5SR65)
  (2R,3S)-3-isopropylmalate + NAD(+) = 4-methyl-2-oxopentanoate + CO2 + NADH [RHEA:32271]
Step 4 of 4: branched-chain-amino-acid transaminase (EC 2.6.1.42). Genes: SAMN05518683_101104 (A0A1I5L5C9)
  L-leucine + 2-oxoglutarate = 4-methyl-2-oxopentanoate + L-glutamate [RHEA:18321]
  L-isoleucine + 2-oxoglutarate = (S)-3-methyl-2-oxopentanoate + L-glutamate [RHEA:24801]
  L-valine + 2-oxoglutarate = 3-methyl-2-oxobutanoate + L-glutamate [RHEA:24813]
Step 4 of 4: branched-chain-amino-acid transaminase (EC 2.6.1.42). Genes: ilvE (SAMN05518683_10951, A0A1I5SQA2)
  L-valine + 2-oxoglutarate = 3-methyl-2-oxobutanoate + L-glutamate [RHEA:24813]
  L-isoleucine + 2-oxoglutarate = (S)-3-methyl-2-oxopentanoate + L-glutamate [RHEA:24801]
  L-leucine + 2-oxoglutarate = 4-methyl-2-oxopentanoate + L-glutamate [RHEA:18321]
